# Chromatin organisation > post-translational histone modification > histone lysine methylation > class-I histone methyltransferase activities > PRC2 histone methylation complex > VRN/FIS/EMF core subcomplexes

Organism: Lotus japonicus
Source: MapMan bin assignment (PLAZA 5.0)

Chromatin organisation > post-translational histone modification > histone lysine methylation > class-I histone methyltransferase activities > PRC2 histone methylation complex > VRN/FIS/EMF core subcomplexes > component MSI1 (1):
Lj4g0023238

Chromatin organisation > post-translational histone modification > histone lysine methylation > class-I histone methyltransferase activities > PRC2 histone methylation complex > VRN/FIS/EMF core subcomplexes > component FIE (1):
Lj3g0015514

Chromatin organisation > post-translational histone modification > histone lysine methylation > class-I histone methyltransferase activities > PRC2 histone methylation complex > VRN/FIS/EMF core subcomplexes > component EMF2/VRN2/FIS2 (2):
Lj5g0022168, Lj2g0003297

Chromatin organisation > post-translational histone modification > histone lysine methylation > class-I histone methyltransferase activities > PRC2 histone methylation complex > VRN/FIS/EMF core subcomplexes > catalytic component CLF/SWN/MEA (4):
- Lj2g0017750
- Lj5g0020955
- Lj1g0020618
- Lj2g0004210

Identifier: 12.3.3.2.1.1
Parent bin: Chromatin organisation > post-translational histone modification > histone lysine methylation > class-I histone methyltransferase activities > PRC2 histone methylation complex
Child terms with annotated genes: Chromatin organisation > post-translational histone modification > histone lysine methylation > class-I histone methyltransferase activities > PRC2 histone methylation complex > VRN/FIS/EMF core subcomplexes > component MSI1 (1); Chromatin organisation > post-translational histone modification > histone lysine methylation > class-I histone methyltransferase activities > PRC2 histone methylation complex > VRN/FIS/EMF core subcomplexes > component FIE (1); Chromatin organisation > post-translational histone modification > histone lysine methylation > class-I histone methyltransferase activities > PRC2 histone methylation complex > VRN/FIS/EMF core subcomplexes > component EMF2/VRN2/FIS2 (2); Chromatin organisation > post-translational histone modification > histone lysine methylation > class-I histone methyltransferase activities > PRC2 histone methylation complex > VRN/FIS/EMF core subcomplexes > catalytic component CLF/SWN/MEA (4)
